Organism: Acinetobacter pragensis. Proteins placed by automatic annotation (unreviewed entries).

Sub-pathway: L-glutamate 5-semialdehyde from L-glutamate
Step 1 of 2: glutamate 5-kinase (EC 2.7.2.11). Genes: proB (AZH43_12305, A0A151Y1X0)
  L-glutamate + ATP = L-glutamyl 5-phosphate + ADP [RHEA:14877]
Step 2 of 2: glutamate-5-semialdehyde dehydrogenase (EC 1.2.1.41). Genes: proA (AZH43_01090, A0A151Y4P3)
  L-glutamate 5-semialdehyde + phosphate + NADP(+) = L-glutamyl 5-phosphate + NADPH + H(+) [RHEA:19541]

Sub-pathway: L-proline from L-glutamate 5-semialdehyde
Step 1 of 1: pyrroline-5-carboxylate reductase (EC 1.5.1.2). Genes: proC (AZH43_06865, A0A151Y527)
  L-proline + NAD(+) = (S)-1-pyrroline-5-carboxylate + NADH + 2 H(+) [RHEA:14105]
  L-proline + NADP(+) = (S)-1-pyrroline-5-carboxylate + NADPH + 2 H(+) [RHEA:14109]

Pathway: L-proline biosynthesis (amino-acid biosynthesis) in Acinetobacter pragensis.
